# Lipopolysaccharide biosynthesis - Rufibacter tibetensis
KEGG pathway rti00540
Organism: Rufibacter tibetensis (Prokaryotes > Bacteria > Bacteroidota > Rufibacter)
Derived from the reference map by orthology, which does not show that the pathway is active here.
Class: Metabolism > Glycan biosynthesis and metabolism

KDO2-lipid A biosynthesis, Raetz pathway, LpxL-LpxM type (module M00060, partly present)
1. UDP-N-acetyl-alpha-D-glucosamine => UDP-3-O-(3-hydroxytetradecanoyl)-N-acetylglucosamine. (3R)-3-Hydroxytetradecanoyl-[acyl-carrier protein] + UDP-N-acetyl-alpha-D-glucosamine <=> Acyl-carrier protein + UDP-3-O-(3-hydroxytetradecanoyl)-N-acetylglucosamine (R04567, EC 2.3.1.129). Catalysed by UDP-N-acetylglucosamine acyltransferase: DC20_03665.
2. UDP-3-O-(3-hydroxytetradecanoyl)-N-acetylglucosamine => UDP-3-O-(3-hydroxytetradecanoyl)-D-glucosamine. UDP-3-O-(3-hydroxytetradecanoyl)-N-acetylglucosamine + H2O <=> UDP-3-O-(3-hydroxytetradecanoyl)-D-glucosamine + Acetate (R04587, EC 3.5.1.108). Catalysed by UDP-3-O-[3-hydroxymyristoyl] N-acetylglucosamine deacetylase / 3-hydroxyacyl-[acyl-carrier-protein] dehydratase: DC20_03660.
3. UDP-3-O-(3-hydroxytetradecanoyl)-D-glucosamine => UDP-2,3-bis(3-hydroxytetradecanoyl)glucosamine. UDP-3-O-(3-hydroxytetradecanoyl)-D-glucosamine + (3R)-3-Hydroxytetradecanoyl-[acyl-carrier protein] <=> UDP-2,3-bis(3-hydroxytetradecanoyl)glucosamine + Acyl-carrier protein (R04550, EC 2.3.1.191). Catalysed by UDP-3-O-[3-hydroxymyristoyl] glucosamine N-acyltransferase: DC20_03655.
4. UDP-2,3-bis(3-hydroxytetradecanoyl)glucosamine => Lipid X. UDP-2,3-bis(3-hydroxytetradecanoyl)glucosamine + H2O <=> UMP + Lipid X (R04549, EC 3.6.1.54). Catalysed by UDP-2,3-diacylglucosamine hydrolase: DC20_12935.
5. UDP-2,3-bis(3-hydroxytetradecanoyl)glucosamine + Lipid X => Lipid A disaccharide. UDP-2,3-bis(3-hydroxytetradecanoyl)glucosamine + Lipid X <=> UDP + Lipid A disaccharide (R04606, EC 2.4.1.182). Catalysed by lipid-A-disaccharide synthase: DC20_01765.
6. Lipid A disaccharide => 2,3,2'3'-Tetrakis(3-hydroxytetradecanoyl)-D-glucosaminyl-1,6-beta-D-glucosamine 1,4'-bisphosphate. ATP + Lipid A disaccharide <=> ADP + 2,3,2'3'-Tetrakis(3-hydroxytetradecanoyl)-D-glucosaminyl-1,6-beta-D-glucosamine 1,4'-bisphosphate (R04657, EC 2.7.1.130). Catalysed by tetraacyldisaccharide 4'-kinase: DC20_17755.
7. 2,3,2'3'-Tetrakis(3-hydroxytetradecanoyl)-D-glucosaminyl-1,6-beta-D-glucosamine 1,4'-bisphosphate => 3-Deoxy-D-manno-octulosonyl-lipid IV(A). 2,3,2'3'-Tetrakis(3-hydroxytetradecanoyl)-D-glucosaminyl-1,6-beta-D-glucosamine 1,4'-bisphosphate + CMP-3-deoxy-D-manno-octulosonate <=> 3-Deoxy-D-manno-octulosonyl-lipid IV(A) + CMP (R04658, EC 2.4.99.12). Catalysed by 3-deoxy-D-manno-octulosonic-acid transferase: DC20_03185.
8. 3-Deoxy-D-manno-octulosonyl-lipid IV(A) => KDO2-lipid IVA. 3-Deoxy-D-manno-octulosonyl-lipid IV(A) + CMP-3-deoxy-D-manno-octulosonate <=> KDO2-lipid IVA + CMP (R05074, EC 2.4.99.13). Catalysed by 3-deoxy-D-manno-octulosonic-acid transferase: DC20_03185.
9. KDO2-lipid IVA => Lauroyl-KDO2-lipid IV(A). Dodecanoyl-[acyl-carrier protein] + KDO2-lipid IVA <=> Lauroyl-KDO2-lipid IV(A) + Acyl-carrier protein (R05146, EC 2.3.1.241). Catalysed by Kdo2-lipid IVA lauroyltransferase/acyltransferase: DC20_02420.
10. Lauroyl-KDO2-lipid IV(A) => KDO2-lipid A. Reaction R05075. No gene is listed for this step.

Further reactions
  Octadecanoyl-[acyl-carrier protein] + H. pylori KDO2-lipid IVA <=> Stearoyl-KDO2-lipid IVA + Acyl-carrier protein (R12193, EC 2.3.1.-). Catalysed by Kdo2-lipid IVA lauroyltransferase/acyltransferase: DC20_02420.
  3-Deoxy-D-manno-octulosonyl-lipid IV(A) + CMP-3-deoxy-D-manno-octulosonate <=> Di[3-deoxy-D-manno-octulosonyl]-lipid IV(A) + CMP (R06285, EC 2.4.99.13). Catalysed by 3-deoxy-D-manno-octulosonic-acid transferase: DC20_03185.
